Organism: Loktanella salsilacus. Proteins placed by automatic annotation (unreviewed entries).

Member: 4-hydroxybenzoate polyprenyltransferase (EC 2.5.1.39). Genes: ubiA (SAMN04488004_10584, A0A1I4DUR5)
  all-trans-octaprenyl diphosphate + 4-hydroxybenzoate = 4-hydroxy-3-(all-trans-octaprenyl)benzoate + diphosphate [RHEA:27782]
Member: 2-methoxy-6-polyprenyl-1,4-benzoquinol methylase (EC 2.1.1.201); demethylmenaquinone methyltransferase (EC 2.1.1.163). Genes: ubiE (SAMN04488004_11476, A0A1I4GVB2)
  a 2-methoxy-6-(all-trans-polyprenyl)benzene-1,4-diol + S-adenosyl-L-methionine = a 5-methoxy-2-methyl-3-(all-trans-polyprenyl)benzene-1,4-diol + S-adenosyl-L-homocysteine + H(+) [RHEA:28286]
  a 2-demethylmenaquinol + S-adenosyl-L-methionine = a menaquinol + S-adenosyl-L-homocysteine + H(+) [RHEA:42640]
Member: 3-demethylubiquinol 3-O-methyltransferase (EC 2.1.1.64); 2-polyprenyl-6-hydroxyphenol methylase (EC 2.1.1.222). Genes: ubiG (SAMN04488004_108146, A0A1I4F6C0)
  a 3-demethylubiquinol + S-adenosyl-L-methionine = a ubiquinol + S-adenosyl-L-homocysteine + H(+) [RHEA:44380]
  a 3-(all-trans-polyprenyl)benzene-1,2-diol + S-adenosyl-L-methionine = a 2-methoxy-6-(all-trans-polyprenyl)phenol + S-adenosyl-L-homocysteine + H(+) [RHEA:31411]
Other members. Genes: SAMN04488004_10846 (A0A1I4F2W5), SAMN04488004_110127 (A0A1I4FTX3), SAMN04488004_11477 (A0A1I4GTS8)

Pathway: ubiquinone biosynthesis (cofactor biosynthesis) in Loktanella salsilacus.
